Pathway: Fatty acid biosynthesis - Desulfovibrio subterraneus
KEGG pathway dsb00061
Organism: Desulfovibrio subterraneus (Prokaryotes > Bacteria > Thermodesulfobacteriota > Desulfovibrio)
Projected from a reference pathway through KEGG orthologs, so not all of it need apply to this organism.
Class: Metabolism > Lipid metabolism

## Fatty acid biosynthesis, elongation (module M00083, complete in this genome)
Step 1: Acetyl-[acyl-carrier protein] + Malonyl-[acyl-carrier protein] => Acetoacetyl-[acp]. Acetyl-[acyl-carrier protein] + Malonyl-[acyl-carrier protein] <=> Acetoacetyl-[acp] + CO2 + Acyl-carrier protein (R04355, EC 2.3.1.179). Catalysed by 3-oxoacyl-[acyl-carrier-protein] synthase II: LN040_10340, fabF (LN040_17645).
Step 2: Acetoacetyl-[acp] <=> (3R)-3-Hydroxybutanoyl-[acyl-carrier protein]. (3R)-3-Hydroxybutanoyl-[acyl-carrier protein] + NADP+ <=> Acetoacetyl-[acp] + NADPH + H+ (R04533, EC 1.1.1.100). Catalysed by 3-oxoacyl-[acyl-carrier protein] reductase: LN040_10330, fabG (LN040_17655).
Step 3: (3R)-3-Hydroxybutanoyl-[acyl-carrier protein] <=> But-2-enoyl-[acyl-carrier protein]. (3R)-3-Hydroxybutanoyl-[acyl-carrier protein] <=> But-2-enoyl-[acyl-carrier protein] + H2O (R04428, EC 4.2.1.59). Catalysed by 3-hydroxyacyl-[acyl-carrier-protein] dehydratase: fabZ (LN040_05690), LN040_10325.
Step 4: But-2-enoyl-[acyl-carrier protein] <=> Butyryl-[acp]. Butyryl-[acp] + NAD+ <=> But-2-enoyl-[acyl-carrier protein] + NADH + H+ (R04429, EC 1.3.1.9). Catalysed by enoyl-[acyl-carrier protein] reductase I: LN040_07390. Alternatively: Butyryl-[acp] + NADP+ <=> But-2-enoyl-[acyl-carrier protein] + NADPH + H+ (R04430, EC 1.3.1.10). Catalysed by enoyl-[acyl-carrier protein] reductase I: LN040_07390.
Step 5: Butyryl-[acp] + Malonyl-[acyl-carrier protein] => 3-Oxohexanoyl-[acp]. Butyryl-[acp] + Malonyl-[acyl-carrier protein] <=> 3-Oxohexanoyl-[acp] + CO2 + Acyl-carrier protein (R04952, EC 2.3.1.179). Catalysed by 3-oxoacyl-[acyl-carrier-protein] synthase II: LN040_10340, fabF.
Step 6: 3-Oxohexanoyl-[acp] <=> (3R)-3-Hydroxyhexanoyl-[acyl-carrier protein]. (3R)-3-Hydroxyhexanoyl-[acyl-carrier protein] + NADP+ <=> 3-Oxohexanoyl-[acp] + NADPH + H+ (R04953, EC 1.1.1.100). Catalysed by 3-oxoacyl-[acyl-carrier protein] reductase: LN040_10330, fabG.
Step 7: (3R)-3-Hydroxyhexanoyl-[acyl-carrier protein] <=> trans-Hex-2-enoyl-[acp]. (3R)-3-Hydroxyhexanoyl-[acyl-carrier protein] <=> trans-Hex-2-enoyl-[acp] + H2O (R04954, EC 4.2.1.59). Catalysed by 3-hydroxyacyl-[acyl-carrier-protein] dehydratase: fabZ, LN040_10325.
Step 8: trans-Hex-2-enoyl-[acp] <=> Hexanoyl-[acp]. Hexanoyl-[acp] + NAD+ <=> trans-Hex-2-enoyl-[acp] + NADH + H+ (R04955, EC 1.3.1.9). Catalysed by enoyl-[acyl-carrier protein] reductase I: LN040_07390. Alternatively: Hexanoyl-[acp] + NADP+ <=> trans-Hex-2-enoyl-[acp] + NADPH + H+ (R04956, EC 1.3.1.10). Catalysed by enoyl-[acyl-carrier protein] reductase I: LN040_07390.
Step 9: Hexanoyl-[acp] + Malonyl-[acyl-carrier protein] => 3-Oxooctanoyl-[acp]. Hexanoyl-[acp] + Malonyl-[acyl-carrier protein] <=> 3-Oxooctanoyl-[acp] + CO2 + Acyl-carrier protein (R04957, EC 2.3.1.179). Catalysed by 3-oxoacyl-[acyl-carrier-protein] synthase II: LN040_10340, fabF.
Step 10: 3-Oxooctanoyl-[acp] <=> (3R)-3-Hydroxyoctanoyl-[acyl-carrier protein]. (3R)-3-Hydroxyoctanoyl-[acyl-carrier protein] + NADP+ <=> 3-Oxooctanoyl-[acp] + NADPH + H+ (R04536, EC 1.1.1.100). Catalysed by 3-oxoacyl-[acyl-carrier protein] reductase: LN040_10330, fabG.
Step 11: (3R)-3-Hydroxyoctanoyl-[acyl-carrier protein] <=> trans-Oct-2-enoyl-[acp]. (3R)-3-Hydroxyoctanoyl-[acyl-carrier protein] <=> trans-Oct-2-enoyl-[acp] + H2O (R04537, EC 4.2.1.59). Catalysed by 3-hydroxyacyl-[acyl-carrier-protein] dehydratase: fabZ, LN040_10325.
Step 12: trans-Oct-2-enoyl-[acp] <=> Octanoyl-[acp]. Octanoyl-[acp] + NAD+ <=> trans-Oct-2-enoyl-[acp] + NADH + H+ (R04958, EC 1.3.1.9). Catalysed by enoyl-[acyl-carrier protein] reductase I: LN040_07390. Alternatively: Octanoyl-[acp] + NADP+ <=> trans-Oct-2-enoyl-[acp] + NADPH + H+ (R04959, EC 1.3.1.10). Catalysed by enoyl-[acyl-carrier protein] reductase I: LN040_07390.
Step 13: Octanoyl-[acp] + Malonyl-[acyl-carrier protein] => 3-Oxodecanoyl-[acp]. Octanoyl-[acp] + Malonyl-[acyl-carrier protein] <=> 3-Oxodecanoyl-[acp] + CO2 + Acyl-carrier protein (R04960, EC 2.3.1.179). Catalysed by 3-oxoacyl-[acyl-carrier-protein] synthase II: LN040_10340, fabF.
Step 14: 3-Oxodecanoyl-[acp] <=> (3R)-3-Hydroxydecanoyl-[acyl-carrier protein]. (3R)-3-Hydroxydecanoyl-[acyl-carrier protein] + NADP+ <=> 3-Oxodecanoyl-[acp] + NADPH (R04534, EC 1.1.1.100). Catalysed by 3-oxoacyl-[acyl-carrier protein] reductase: LN040_10330, fabG.
Step 15: (3R)-3-Hydroxydecanoyl-[acyl-carrier protein] <=> trans-Dec-2-enoyl-[acp]. (3R)-3-Hydroxydecanoyl-[acyl-carrier protein] <=> trans-Dec-2-enoyl-[acp] + H2O (R04535, EC 4.2.1.59). Catalysed by 3-hydroxyacyl-[acyl-carrier-protein] dehydratase: fabZ, LN040_10325.
Step 16: trans-Dec-2-enoyl-[acp] <=> Decanoyl-[acp]. Decanoyl-[acp] + NAD+ <=> trans-Dec-2-enoyl-[acp] + NADH + H+ (R04961, EC 1.3.1.9). Catalysed by enoyl-[acyl-carrier protein] reductase I: LN040_07390. Alternatively: Decanoyl-[acp] + NADP+ <=> trans-Dec-2-enoyl-[acp] + NADPH + H+ (R04962, EC 1.3.1.10). Catalysed by enoyl-[acyl-carrier protein] reductase I: LN040_07390.
Step 17: Decanoyl-[acp] + Malonyl-[acyl-carrier protein] => 3-Oxododecanoyl-[acp]. Decanoyl-[acp] + Malonyl-[acyl-carrier protein] <=> 3-Oxododecanoyl-[acp] + CO2 + Acyl-carrier protein (R04963, EC 2.3.1.179). Catalysed by 3-oxoacyl-[acyl-carrier-protein] synthase II: LN040_10340, fabF.
Step 18: 3-Oxododecanoyl-[acp] <=> (3R)-3-Hydroxydodecanoyl-[acyl-carrier protein]. (3R)-3-Hydroxydodecanoyl-[acyl-carrier protein] + NADP+ <=> 3-Oxododecanoyl-[acp] + NADPH + H+ (R04964, EC 1.1.1.100). Catalysed by 3-oxoacyl-[acyl-carrier protein] reductase: LN040_10330, fabG.
Step 19: (3R)-3-Hydroxydodecanoyl-[acyl-carrier protein] <=> trans-Dodec-2-enoyl-[acp]. (3R)-3-Hydroxydodecanoyl-[acyl-carrier protein] <=> trans-Dodec-2-enoyl-[acp] + H2O (R04965, EC 4.2.1.59). Catalysed by 3-hydroxyacyl-[acyl-carrier-protein] dehydratase: fabZ, LN040_10325.
Step 20: trans-Dodec-2-enoyl-[acp] <=> Dodecanoyl-[acyl-carrier protein]. Dodecanoyl-[acyl-carrier protein] + NAD+ <=> trans-Dodec-2-enoyl-[acp] + NADH + H+ (R04724, EC 1.3.1.9). Catalysed by enoyl-[acyl-carrier protein] reductase I: LN040_07390. Alternatively: Dodecanoyl-[acyl-carrier protein] + NADP+ <=> trans-Dodec-2-enoyl-[acp] + NADPH + H+ (R04725, EC 1.3.1.10). Catalysed by enoyl-[acyl-carrier protein] reductase I: LN040_07390.
Step 21: Dodecanoyl-[acyl-carrier protein] + Malonyl-[acyl-carrier protein] => 3-Oxotetradecanoyl-[acp]. Dodecanoyl-[acyl-carrier protein] + Malonyl-[acyl-carrier protein] <=> 3-Oxotetradecanoyl-[acp] + CO2 + Acyl-carrier protein (R04726, EC 2.3.1.179). Catalysed by 3-oxoacyl-[acyl-carrier-protein] synthase II: LN040_10340, fabF.
Step 22: 3-Oxotetradecanoyl-[acp] <=> (3R)-3-Hydroxytetradecanoyl-[acyl-carrier protein]. (3R)-3-Hydroxytetradecanoyl-[acyl-carrier protein] + NADP+ <=> 3-Oxotetradecanoyl-[acp] + NADPH + H+ (R04566, EC 1.1.1.100). Catalysed by 3-oxoacyl-[acyl-carrier protein] reductase: LN040_10330, fabG.
Step 23: (3R)-3-Hydroxytetradecanoyl-[acyl-carrier protein] <=> trans-Tetradec-2-enoyl-[acp]. (3R)-3-Hydroxytetradecanoyl-[acyl-carrier protein] <=> trans-Tetradec-2-enoyl-[acp] + H2O (R04568, EC 4.2.1.59). Catalysed by 3-hydroxyacyl-[acyl-carrier-protein] dehydratase: fabZ, LN040_10325.
Step 24: trans-Tetradec-2-enoyl-[acp] <=> Tetradecanoyl-[acp]. Tetradecanoyl-[acp] + NAD+ <=> trans-Tetradec-2-enoyl-[acp] + NADH + H+ (R04966, EC 1.3.1.9). Catalysed by enoyl-[acyl-carrier protein] reductase I: LN040_07390. Alternatively: Tetradecanoyl-[acp] + NADP+ <=> trans-Tetradec-2-enoyl-[acp] + NADPH + H+ (R04967, EC 1.3.1.10). Catalysed by enoyl-[acyl-carrier protein] reductase I: LN040_07390.
Step 25: Tetradecanoyl-[acp] + Malonyl-[acyl-carrier protein] => 3-Oxohexadecanoyl-[acp]. Tetradecanoyl-[acp] + Malonyl-[acyl-carrier protein] <=> 3-Oxohexadecanoyl-[acp] + CO2 + Acyl-carrier protein (R04968, EC 2.3.1.179). Catalysed by 3-oxoacyl-[acyl-carrier-protein] synthase II: LN040_10340, fabF.
Step 26: 3-Oxohexadecanoyl-[acp] <=> (3R)-3-Hydroxypalmitoyl-[acyl-carrier protein]. (3R)-3-Hydroxypalmitoyl-[acyl-carrier protein] + NADP+ <=> 3-Oxohexadecanoyl-[acp] + NADPH + H+ (R04543, EC 1.1.1.100). Catalysed by 3-oxoacyl-[acyl-carrier protein] reductase: LN040_10330, fabG.
Step 27: (3R)-3-Hydroxypalmitoyl-[acyl-carrier protein] <=> trans-Hexadec-2-enoyl-[acp]. (3R)-3-Hydroxypalmitoyl-[acyl-carrier protein] <=> trans-Hexadec-2-enoyl-[acp] + H2O (R04544, EC 4.2.1.59). Catalysed by 3-hydroxyacyl-[acyl-carrier-protein] dehydratase: fabZ, LN040_10325.
Step 28: trans-Hexadec-2-enoyl-[acp] <=> Hexadecanoyl-[acp]. Hexadecanoyl-[acp] + NAD+ <=> trans-Hexadec-2-enoyl-[acp] + NADH + H+ (R04969, EC 1.3.1.9). Catalysed by enoyl-[acyl-carrier protein] reductase I: LN040_07390. Alternatively: Hexadecanoyl-[acp] + NADP+ <=> trans-Hexadec-2-enoyl-[acp] + NADPH + H+ (R04970, EC 1.3.1.10). Catalysed by enoyl-[acyl-carrier protein] reductase I: LN040_07390.

## Fatty acid biosynthesis, initiation (module M00082, partly present)
Step 1: Acetyl-CoA <=> Malonyl-CoA. ATP + Acetyl-CoA + HCO3- <=> ADP + Orthophosphate + Malonyl-CoA (R00742, EC 6.4.1.2). Catalysed by acetyl-CoA carboxylase carboxyl transferase subunit alpha: LN040_00455.
Step 2: Malonyl-CoA => Malonyl-[acyl-carrier protein]. Malonyl-CoA + Acyl-carrier protein <=> CoA + Malonyl-[acyl-carrier protein] (R01626, EC 2.3.1.39). Catalysed by [acyl-carrier-protein] S-malonyltransferase: LN040_00125.
Step 3: From the substrate of step 1: Acetyl-CoA => Acetyl-[acyl-carrier protein]. Reaction R01624. No gene is listed for this step.
Step 4: Acetyl-[acyl-carrier protein] + Malonyl-[acyl-carrier protein] => Acetoacetyl-[acp]. Reaction R04355 (LN040_10340, fabF), as in step 1 of module M00083.
- Alternative to steps 3-4: Acetyl-CoA + Malonyl-[acyl-carrier protein] => Acetoacetyl-[acp]. Acetyl-CoA + Malonyl-[acyl-carrier protein] <=> Acetoacetyl-[acp] + CoA + CO2 (R10707, EC 2.3.1.180). Catalysed by 3-oxoacyl-[acyl-carrier-protein] synthase III: LN040_17660.

## Further reactions
- Hexadecanoic acid => Palmitoyl-CoA. ATP + Hexadecanoic acid + CoA <=> AMP + Palmitoyl-CoA + Diphosphate (R01280, EC 6.2.1.3). Catalysed by long-chain-fatty-acid---CoA ligase: LN040_02080, LN040_13845.
- Acyl-[acyl-carrier protein] + Malonyl-[acyl-carrier protein] => 3-Oxoacyl-[acyl-carrier protein]. Acyl-[acyl-carrier protein] + Malonyl-[acyl-carrier protein] <=> 3-Oxoacyl-[acyl-carrier protein] + CO2 + Acyl-carrier protein (R02768, EC 2.3.1.179). Catalysed by 3-oxoacyl-[acyl-carrier-protein] synthase II: LN040_10340, fabF.
- 3-Oxoacyl-[acyl-carrier protein] <=> (3R)-3-Hydroxyacyl-[acyl-carrier protein]. (3R)-3-Hydroxyacyl-[acyl-carrier protein] + NADP+ <=> 3-Oxoacyl-[acyl-carrier protein] + NADPH + H+ (R02767, EC 1.1.1.100). Catalysed by 3-oxoacyl-[acyl-carrier protein] reductase: LN040_10330, fabG.
- (3R)-3-Hydroxyacyl-[acyl-carrier protein] <=> trans-2,3-Dehydroacyl-[acyl-carrier protein]. (3R)-3-Hydroxyacyl-[acyl-carrier protein] <=> trans-2,3-Dehydroacyl-[acyl-carrier protein] + H2O (R10208, EC 4.2.1.59). Catalysed by 3-hydroxyacyl-[acyl-carrier-protein] dehydratase: fabZ, LN040_10325.
- trans-2,3-Dehydroacyl-[acyl-carrier protein] <=> Acyl-[acyl-carrier protein]. Acyl-[acyl-carrier protein] + NAD+ <=> trans-2,3-Dehydroacyl-[acyl-carrier protein] + NADH + H+ (R01403, EC 1.3.1.9). Catalysed by enoyl-[acyl-carrier protein] reductase I: LN040_07390.
- trans-2,3-Dehydroacyl-[acyl-carrier protein] <=> Acyl-[acyl-carrier protein]. Acyl-[acyl-carrier protein] + NADP+ <=> trans-2,3-Dehydroacyl-[acyl-carrier protein] + NADPH + H+ (R01404, EC 1.3.1.10). Catalysed by enoyl-[acyl-carrier protein] reductase I: LN040_07390.
- Hexadecanoyl-[acp] + Malonyl-[acyl-carrier protein] => 3-Oxostearoyl-[acp]. Hexadecanoyl-[acp] + Malonyl-[acyl-carrier protein] <=> 3-Oxostearoyl-[acp] + Acyl-carrier protein + CO2 (R07762, EC 2.3.1.179). Catalysed by 3-oxoacyl-[acyl-carrier-protein] synthase II: LN040_10340, fabF.
- 3-Oxostearoyl-[acp] <=> (3R)-3-Hydroxyoctadecanoyl-[acyl-carrier protein]. 3-Oxostearoyl-[acp] + NADPH + H+ <=> (3R)-3-Hydroxyoctadecanoyl-[acyl-carrier protein] + NADP+ (R07763, EC 1.1.1.100). Catalysed by 3-oxoacyl-[acyl-carrier protein] reductase: LN040_10330, fabG.
- (3R)-3-Hydroxyoctadecanoyl-[acyl-carrier protein] <=> (2E)-Octadecenoyl-[acp]. (3R)-3-Hydroxyoctadecanoyl-[acyl-carrier protein] <=> (2E)-Octadecenoyl-[acp] + H2O (R07764, EC 2.3.1.-, 4.2.1.-). Catalysed by 3-hydroxyacyl-[acyl-carrier-protein] dehydratase: fabZ, LN040_10325.
- (2E)-Octadecenoyl-[acp] <=> Octadecanoyl-[acyl-carrier protein]. (2E)-Octadecenoyl-[acp] + NADH + H+ <=> Octadecanoyl-[acyl-carrier protein] + NAD+ (R07765, EC 1.3.1.9). Catalysed by enoyl-[acyl-carrier protein] reductase I: LN040_07390.
- Long-chain fatty acid => Long-chain acyl-CoA. ATP + Long-chain fatty acid + CoA <=> AMP + Diphosphate + Long-chain acyl-CoA (R00390, EC 6.2.1.3). Catalysed by long-chain-fatty-acid---CoA ligase: LN040_02080, LN040_13845.

## Other genes on the map
- LN040_10335: hypothetical protein [K02078]
- acpP (LN040_17650): acyl carrier protein [K02078]

## Modules complete in this genome
- beta-Oxidation, acyl-CoA synthesis (M00086)
- Fatty acid biosynthesis, elongation (M00083)
